One subsystem of Path2Models BMID000000141765, a genome-scale metabolic model of Pseudoalteromonas sp. (strain SM9913): 24 reactions and 37 genes.
The model assigns no subsystems; reactions are grouped by the KEGG pathway of their KEGG reaction, so a group may be only a fragment of its pathway. Arrows are two-way because the pipeline did not curate directions.

1. D-fructose-1,6-bisphosphate D-glyceraldehyde-3-phosphate-lyase (glycerone-phosphate-forming), EC 4.1.2.13
   D-fructofuranose 1,6-bisphosphate(4-) ⇌ D-glyceraldehyde 3-phosphate + glycerone phosphate  (intracellular)
   Genes: PSM_A2465 or MetaCyc_GH93_3071_MONOMER or MetaCyc_GH93_2496_MONOMER

2. 2-dehydro-3-deoxy-D-gluconate-6-phosphate D-glyceraldehyde-3-phosphate-lyase, EC 4.1.2.-, 4.1.2.14
   pyruvate + D-glyceraldehyde 3-phosphate ⇌ 2-dehydro-3-deoxy-6-phosphonato-D-gluconate(3-)  (intracellular)
   Genes: PSM_A1395 or MetaCyc_GH93_1418_MONOMER

3. 6-Phospho-D-gluconate hydro-lyase(2-dehydro-3-deoxy-6-phospho-D-gluconate-forming), EC 4.2.1.12
   H2O + 2-dehydro-3-deoxy-6-phosphonato-D-gluconate(3-) ⇌ 6-phosphonatooxy-D-gluconate  (intracellular)
   Genes: PSM_A1394 or MetaCyc_GH93_1417_MONOMER

4. 6-phospho-D-gluconate:NADP+ 2-oxidoreductase (decarboxylating), EC 1.1.1.-, 1.1.1.44
   CO(2) + D-ribulose 5-phosphate(2-) + NADPH ⇌ 6-phosphonatooxy-D-gluconate + NADP(+)  (intracellular)
   Genes: PSM_A1445 or MetaCyc_GH93_1467_MONOMER

5. 6-Phospho-D-glucono-1,5-lactone lactonohydrolase, EC 3.1.1.31
   H2O + 6-O-phosphono-D-glucono-1,5-lactone ⇌ H(+) + 6-phosphonatooxy-D-gluconate  (intracellular)
   Genes: PSM_A1886 or MetaCyc_GH93_1905_MONOMER

6. D-glucose-6-phosphate:NADP+ 1-oxidoreductase, EC 1.1.1.49
   H(+) + 6-O-phosphono-D-glucono-1,5-lactone + NADPH ⇌ NADP(+) + beta-D-glucose 6-phosphate(2-)  (intracellular)
   Genes: PSM_A1887 or MetaCyc_GH93_1906_MONOMER

7. alpha-D-Glucose 6-phosphate ketol-isomerase, EC 5.1.3.15, 5.3.1.9
   alpha-D-glucose 6-phosphate(2-) ⇌ beta-D-glucose 6-phosphate(2-)  (intracellular)
   Genes: PSM_A1888 or PSM_A3073

8. D-gluconate:NADP+ 2-oxidoreductase, EC 1.1.1.215
   H(+) + 2-dehydro-D-gluconate + NADPH ⇌ D-gluconate + NADP(+)  (intracellular)
   Genes: MetaCyc_GH93_2427_MONOMER

9. D-Glucono-1,5-lactone lactonohydrolase, EC 3.1.1.17
   H2O + D-glucono-1,5-lactone ⇌ H(+) + D-gluconate  (intracellular)

10. beta-D-Glucose:NADP+ 1-oxoreductase, EC 1.1.1.119, 1.1.1.47
   H(+) + D-glucono-1,5-lactone + NADPH ⇌ beta-D-glucose + NADP(+)  (intracellular)
   Genes: MetaCyc_GH93_2836_MONOMER

11. 2-deoxy-D-ribose-5-phosphate acetaldehyde-lyase (D-glyceraldehyde-3-phosphate-forming), EC 4.1.2.4
   D-glyceraldehyde 3-phosphate + acetaldehyde ⇌ 2-deoxy-D-ribofuranose 5-phosphate(2-)  (intracellular)
   Genes: PSM_A0227 or MetaCyc_GH93_234_MONOMER

12. 2-deoxy-D-ribose 1-phosphate 1,5-phosphomutase, EC 5.4.2.7
   2-deoxy-alpha-D-ribose 1-phosphate(2-) ⇌ 2-deoxy-D-ribofuranose 5-phosphate(2-)  (intracellular)
   Genes: PSM_B0086 or MetaCyc_GH93_3265_MONOMER

13. Sedoheptulose-7-phosphate:D-glyceraldehyde-3-phosphate glycolaldehyde transferase, EC 2.2.1.1
   sedoheptulose 7-phosphate(2-) + D-glyceraldehyde 3-phosphate ⇌ D-xylulose 5-phosphate(2-) + D-ribose 5-phosphate  (intracellular)
   Genes: PSM_A2392 or MetaCyc_GH93_2422_MONOMER

14. ATP:D-ribose-5-phosphate diphosphotransferase, EC 2.7.6.1
   H(+) + AMP + 5-phosphoribosyl diphosphate ⇌ ATP + D-ribose 5-phosphate  (intracellular)
   Genes: PSM_A1974 or MetaCyc_GH93_2002_MONOMER

15. D-Ribose 1,5-phosphomutase, EC 5.4.2.2, 5.4.2.7
   alpha-D-ribose 1-phosphate(2-) ⇌ D-ribose 5-phosphate  (intracellular)
   Genes: PSM_B0086 or PSM_A1607 or MetaCyc_GH93_3265_MONOMER

16. D-ribose-5-phosphate aldose-ketose-isomerase, EC 5.3.1.20, 5.3.1.6
   D-ribulose 5-phosphate(2-) ⇌ D-ribose 5-phosphate  (intracellular)
   Genes: PSM_A2396 or MetaCyc_GH93_2426_MONOMER

17. D-Ribulose-5-phosphate 3-epimerase, EC 5.1.3.1
   D-xylulose 5-phosphate(2-) ⇌ D-ribulose 5-phosphate(2-)  (intracellular)
   Genes: PSM_A0316 or MetaCyc_GH93_323_MONOMER

18. D-Fructose 6-phosphate:D-glyceraldehyde-3-phosphate glycolaldehyde transferase, EC 2.2.1.1
   D-xylulose 5-phosphate(2-) + D-erythrose 4-phosphate(2-) ⇌ D-glyceraldehyde 3-phosphate + beta-D-fructofuranose 6-phosphate(2-)  (intracellular)
   Genes: PSM_A2392 or MetaCyc_GH93_2422_MONOMER

19. sedoheptulose-7-phosphate:D-glyceraldehyde-3-phosphate glyceronetransferase, EC 2.2.1.2
   D-erythrose 4-phosphate(2-) + beta-D-fructofuranose 6-phosphate(2-) ⇌ sedoheptulose 7-phosphate(2-) + D-glyceraldehyde 3-phosphate  (intracellular)
   Genes: PSM_A2539 or MetaCyc_GH93_2574_MONOMER

20. ATP:D-fructose-6-phosphate 1-phosphotransferase, EC 2.7.1.11
   H(+) + D-fructofuranose 1,6-bisphosphate(4-) + ADP ⇌ ATP + beta-D-fructofuranose 6-phosphate(2-)  (intracellular)
   Genes: PSM_A1533 or PSM_A0355 or MetaCyc_GH93_1555_MONOMER

21. D-Fructose-1,6-bisphosphate 1-phosphohydrolase, EC 3.1.3.11
   H2O + D-fructofuranose 1,6-bisphosphate(4-) ⇌ beta-D-fructofuranose 6-phosphate(2-) + phosphate  (intracellular)
   Genes: PSM_A0355 or PSM_A1533 or MetaCyc_GH93_362_MONOMER

22. alpha-D-Glucose 6-phosphate ketol-isomerase, EC 5.3.1.9
   beta-D-fructofuranose 6-phosphate(2-) ⇌ alpha-D-glucose 6-phosphate(2-)  (intracellular)
   Genes: PSM_A1888 or MetaCyc_GH93_1907_MONOMER

23. ADP:D-fructose-6-phosphate 1-phosphotransferase, EC 2.7.1.146
   H(+) + AMP + D-fructofuranose 1,6-bisphosphate(4-) ⇌ ADP + beta-D-fructofuranose 6-phosphate(2-)  (intracellular)
   Genes: PSM_A0355 or PSM_A1533

24. D-glucose:acceptor 1-oxidoreductase, EC 1.1.99.10, 1.1.99.35
   AH2 + D-glucono-1,5-lactone ⇌ D-glucopyranose + an oxidized electron acceptor  (intracellular)
   Genes: MetaCyc_GH93_2836_MONOMER

Genes: PSM_A2465, MetaCyc_GH93_3071_MONOMER, MetaCyc_GH93_2496_MONOMER, PSM_A1533, PSM_A0355, MetaCyc_GH93_1555_MONOMER, MetaCyc_GH93_362_MONOMER, PSM_A1888, MetaCyc_GH93_1907_MONOMER, PSM_A3073, PSM_A1395, MetaCyc_GH93_1418_MONOMER, PSM_B0086, MetaCyc_GH93_3265_MONOMER, PSM_A0227, MetaCyc_GH93_234_MONOMER, PSM_A1974, MetaCyc_GH93_2002_MONOMER, PSM_A1607, PSM_A2392, MetaCyc_GH93_2422_MONOMER, PSM_A2396, MetaCyc_GH93_2426_MONOMER, PSM_A0316, MetaCyc_GH93_323_MONOMER, PSM_A1445, MetaCyc_GH93_1467_MONOMER, PSM_A1886, MetaCyc_GH93_1905_MONOMER, PSM_A1887, MetaCyc_GH93_1906_MONOMER, PSM_A1394, MetaCyc_GH93_1417_MONOMER, PSM_A2539, MetaCyc_GH93_2574_MONOMER, MetaCyc_GH93_2427_MONOMER, MetaCyc_GH93_2836_MONOMER

Subsystem: Pentose phosphate pathway